A KEGG organism pathway
Organism: Xiphophorus hellerii (green swordtail) (Eukaryotes > Animals > Fishes > other Teleostei)
Derived from the reference map by orthology, which does not show that the pathway is active here.

## Genes
* hspa8b (116708280): heat shock cognate 71 kDa protein-like [K03283]
* hsc70 (116717275): heat shock cognate 71 kDa protein-like [K03283]
* hspa1b (116726329): heat shock 70 kDa protein-like [K03283]
* hspa8 (116728746): heat shock cognate 70 kDa protein [K03283]
* 116734943: heat shock 70 kDa protein 1 [K03283]
* 116734944: heat shock 70 kDa protein 1-like [K03283]
* snw1 (116734410): SNW domain-containing protein 1 [K06063]
* ppie (116708520): peptidyl-prolyl isomerase E (cyclophilin E) [K09564; EC 5.2.1.8]
* ppih (116725399): peptidyl-prolyl isomerase H (cyclophilin H) [K09567; EC 5.2.1.8]
* prpf19 (116714214): pre-mRNA-processing factor 19 [K10599; EC 2.3.2.27]
* snrpb (116710826): small nuclear ribonucleoprotein-associated protein B' [K11086]
* snrpd1 (116731976): small nuclear ribonucleoprotein D1 [K11087]
* snrpd3l (116725085): small nuclear ribonucleoprotein Sm D3 [K11088]
* snrpa (116708305): U1 small nuclear ribonucleoprotein A [K11091]
* snrpa1 (116718261): U2 small nuclear ribonucleoprotein A' [K11092]
* snrnp70 (116735846): U1 small nuclear ribonucleoprotein 70kDa [K11093]
* snrpb2 (116720124): U2 small nuclear ribonucleoprotein B'' [K11094]
* snrpc (116710330): U1 small nuclear ribonucleoprotein C [K11095]
* snrpd2 (116708326): small nuclear ribonucleoprotein D2 [K11096]
* 116709746: small nuclear ribonucleoprotein E [K11097]
* 116710287: small nuclear ribonucleoprotein E [K11097]
* 116733857: small nuclear ribonucleoprotein E [K11097]
* snrpf (116737038): small nuclear ribonucleoprotein F [K11098]
* snrpg (116724181): small nuclear ribonucleoprotein G [K11099]
* sart1 (116720796): U4/U6.U5 tri-snRNP-associated protein 1 [K11984]
* lsm2 (116725720): U6 snRNA-associated Sm-like protein LSm2 [K12621]
* lsm3 (116710964): U6 snRNA-associated Sm-like protein LSm3 [K12622]
* lsm4 (116726135): U6 snRNA-associated Sm-like protein LSm4 [K12623]
* lsm5 (116711474): U6 snRNA-associated Sm-like protein LSm5 [K12624]
* lsm6 (116719326): U6 snRNA-associated Sm-like protein LSm6 [K12625]
* lsm7 (116725159): U6 snRNA-associated Sm-like protein LSm7 [K12626]
* lsm8 (116736741): LSM8 homolog, U6 small nuclear RNA associated [K12627]
* prpf4 (116724210): U4/U6 small nuclear ribonucleoprotein PRP4 [K12662]
* ppil1 (116709701): peptidyl-prolyl cis-trans isomerase-like 1 [K12733; EC 5.2.1.8]
* hnrnpa3 (116723598): heterogeneous nuclear ribonucleoprotein A3 [K12741]
* hnrnpa1b (116727647): heterogeneous nuclear ribonucleoprotein A1-like [K12741]
* ddx46 (116728091): ATP-dependent RNA helicase DDX46/PRP5 [K12811; EC 5.6.2.7]
* dhx16 (116716990): pre-mRNA-splicing factor ATP-dependent RNA helicase DHX16 [K12813; EC 5.6.2.6]
* dhx38 (116718468): pre-mRNA-splicing factor ATP-dependent RNA helicase DHX38/PRP16 [K12815; EC 5.6.2.6]
* cdc40 (116734288): pre-mRNA-processing factor 17 [K12816]
* prpf18 (116710288): pre-mRNA-splicing factor 18 [K12817]
* dhx8 (116726969): ATP-dependent RNA helicase DHX8/PRP22 [K12818; EC 5.6.2.6]
* slu7 (116714100): pre-mRNA-processing factor SLU7 [K12819]
* dhx15 (116719907): pre-mRNA-splicing factor ATP-dependent RNA helicase DHX15/PRP43 [K12820; EC 5.6.2.6]
* dhx15 (116732106): pre-mRNA-splicing factor ATP-dependent RNA helicase DHX15/PRP43 [K12820; EC 5.6.2.6]
* prpf40a (116723339): pre-mRNA-processing factor 40 [K12821]
* 116719737: probable ATP-dependent RNA helicase DDX5 [K12823; EC 5.6.2.7]
* tcerg1b (116728638): transcription elongation regulator 1 [K12824]
* sf3a1 (116729883): splicing factor 3A subunit 1 [K12825]
* sf3a2 (116722233): splicing factor 3A subunit 2 [K12826]
* sf3a3 (116731298): splicing factor 3A subunit 3 [K12827]
* sf3b1 (116723137): splicing factor 3B subunit 1 isoform X1 [K12828]
* sf3b2 (116733498): splicing factor 3B subunit 2 [K12829]
* sf3b3 (116731223): splicing factor 3B subunit 3 [K12830]
* sf3b4 (116731930): splicing factor 3B subunit 4 [K12831]
* sf3b5 (116713088): splicing factor 3B subunit 5 [K12832]
* sf3b6 (116734745): pre-mRNA branch site protein p14 [K12833]
* phf5a (116726826): PHD finger-like domain-containing protein 5A [K12834]
* ddx42 (116735796): ATP-dependent RNA helicase DDX42 [K12835; EC 5.6.2.7]
* u2af2a (116717186): splicing factor U2AF 65 kDa subunit [K12837]
* 116734850: splicing factor U2AF 65 kDa subunit [K12837]
* puf60 (116712385): poly(U)-binding-splicing factor PUF60 [K12838]
* puf60a (116721407): poly(U)-binding-splicing factor PUF60 [K12838]
* smndc1 (116713487): survival of motor neuron-related-splicing factor 30 [K12839]
* rbm17 (116736810): splicing factor 45 [K12840]
* cherp (116716722): calcium homeostasis endoplasmic reticulum protein [K12841]
* u2surp (116711839): U2-associated protein SR140 [K12842]
* 116728645: U2-associated protein SR140 [K12842]
* prpf3 (116717696): U4/U6 small nuclear ribonucleoprotein PRP3 [K12843]
* prpf31 (116717828): U4/U6 small nuclear ribonucleoprotein PRP31 [K12844]
* snu13b (116727631): U4/U6 small nuclear ribonucleoprotein SNU13 [K12845]
* usp39 (116730341): U4/U6.U5 tri-snRNP-associated protein 2 [K12847]
* zmat2 (116728786): U4/U6.U5 tri-snRNP component SNU23 [K12848]
* prpf38a (116725807): pre-mRNA-splicing factor 38A [K12849]
* prpf38b (116721928): pre-mRNA-splicing factor 38B [K12850]
* eftud2 (116735900): 116 kDa U5 small nuclear ribonucleoprotein component [K12852]
* snrnp200 (116729145): pre-mRNA-splicing helicase BRR2 [K12854; EC 5.6.2.6]
* prpf6 (116728201): pre-mRNA-processing factor 6 [K12855]
* prpf8 (116708136): pre-mRNA-processing factor 8 [K12856]
* snrnp40 (116731723): Prp8 binding protein [K12857]
* ddx23 (116726183): ATP-dependent RNA helicase DDX23/PRP28 [K12858; EC 5.6.2.7]
* txnl4a (116731978): U5 snRNP protein, DIM1 family [K12859]
* cdc5l (116712653): pre-mRNA-splicing factor CDC5/CEF1 [K12860]
* bcas2 (116724426): pre-mRNA-splicing factor SPF27 [K12861]
* plrg1 (116720413): pleiotropic regulator 1 [K12862]
* cwc15 (116728176): protein CWC15 [K12863]
* ctnnbl1 (116723518): beta-catenin-like protein 1 [K12864]
* pqbp1 (116708521): polyglutamine-binding protein 1 [K12865]
* wbp11 (116735881): WW domain-binding protein 11 [K12866]
* xab2 (116736111): pre-mRNA-splicing factor SYF1 [K12867]
* syf2 (116709516): pre-mRNA-splicing factor SYF2 [K12868]
* crnkl1 (116733899): crooked neck-like protein 1 [K12869]
* ccdc12 (116717250): coiled-coil domain-containing protein 12 [K12871]
* rbm22 (116714543): pre-mRNA-splicing factor RBM22/SLT11 [K12872]
* bud31 (116735747): bud site selection protein 31 [K12873]
* aqr (116708900): intron-binding protein aquarius [K12874]
* acin1a (116721541): apoptotic chromatin condensation inducer in the nucleus-like isoform X1 [K12875]
* acin1b (116732127): apoptotic chromatin condensation inducer in the nucleus-like [K12875]
* rbm8a (116717842): RNA-binding protein 8A isoform X1 [K12876]
* magoh (116726164): protein mago nashi homolog [K12877]
* thoc1 (116721524): THO complex subunit 1 isoform X1 [K12878]
* thoc2 (116728159): THO complex subunit 2 isoform X1 [K12879]
* thoc3 (116715049): THO complex subunit 3 [K12880]
* 116720493: THO complex subunit 4-like isoform X1 [K12881]
* alyref (116735660): THO complex subunit 4-like isoform X1 [K12881]
* ncbp1 (116714634): nuclear cap-binding protein subunit 1 [K12882]
* ncbp2 (116716462): nuclear cap-binding protein subunit 2 [K12883]
* rbmx (116714419): heterogeneous nuclear ribonucleoprotein G [K12885]
* hnrpkl (116724050): heterogeneous nuclear ribonucleoprotein K [K12886]
* hnrnpk (116730324): heterogeneous nuclear ribonucleoprotein K [K12886]
* hnrnpm (116725513): heterogeneous nuclear ribonucleoprotein M [K12887]
* hnrnpub (116733868): heterogeneous nuclear ribonucleoprotein U [K12888]
* srsf1b (116728580): serine/arginine-rich splicing factor 1A [K12890]
* srsf2a (116727724): serine/arginine-rich splicing factor 2/8 [K12891]
* 116708889: transformer-2 protein [K12897]
* tra2b (116722870): transformer-2 protein [K12897]
* srsf10b (116731509): serine/arginine-rich splicing factor 10 [K12900]
* eif4a3 (116720183): eukaryotic initiation factor 4A-III [K13025; EC 5.6.2.7]
* sf1 (116732766): splicing factor 1 [K13095]
* taf15 (116737343): RNA-binding protein FUS [K13098]
* gpkow (116708439): G patch domain and KOW motifs-containing protein [K13101]
* bud13 (116728135): pre-mRNA-splicing factor CWC26 [K13106]
* rbmx2 (116727940): RNA-binding motif protein, X-linked 2 [K13107]
* snip1 (116717243): smad nuclear-interacting protein 1 [K13108]
* thoc5 (116729431): THO complex subunit 5 homolog [K13174]
* thoc6 (116736250): THO complex subunit 6 homolog [K13175]
* thoc7 (116710578): THO complex subunit 7 homolog [K13176]
* 116708360: U1 spliceosomal RNA [K14276]
* 116729042: U5 spliceosomal RNA [K14279]
* 116720860: U6 spliceosomal RNA [K14280]
* casc3 (116735810): protein CASC3 [K14323]
* srsf9 (116723779): serine/arginine-rich splicing factor 9 [K21123]
* cwc25 (116719774): pre-mRNA-splicing factor CWC25 [K28450]
* yju2 (116709284): splicing factor YJU2 [K28527]

The pathway described above: Spliceosome - Xiphophorus hellerii (green swordtail)
KEGG pathway xhe03040
Class: Genetic Information Processing > Transcription
